# Exopolysaccharide biosynthesis - Myxococcus stipitatus
KEGG pathway msd00543
Organism: Myxococcus stipitatus (Prokaryotes > Bacteria > Myxococcota > Myxococcus)
The steps and any description are KEGG's general ones. This genome's genes are matched to them by orthology.
Only part of this genome's gene assignments is listed here.
Class: Metabolism > Glycan biosynthesis and metabolism

Extracellular polysaccharides or exopolysaccharides (EPS) are diverse macromolecules synthesized by microorganisms and secreted into the surrounding environment. Major parts of biofilms for bacterial communities are formed by exopolysaccharides, such as colonic acid, alginate, Psl polysaccharide, poly-N-acetyl-glucosamine and vibrio polysaccharide. Other examples of EPSs include amylovoran and stewartan in plant-pathogenic bacteria, as well as industrially used xanthan.

Genes:
MYSTI_01697: putative serine O-acetyltransferase [K00640; EC 2.3.1.30]
MYSTI_04683: hexapeptide repeat-containing transferase [K00640; EC 2.3.1.30]
MYSTI_06393: O-acetyltransferase [K00640; EC 2.3.1.30]
MYSTI_08085: hexapeptide repeat-containing transferase [K00640; EC 2.3.1.30]
MYSTI_01090: glycosyl transferase [K02851; EC 2.7.8.33, 2.7.8.35]
MYSTI_07125: alginate biosynthesis protein AlgI [K19294]
